Clusters of the STRING functional association network
Organism: Candidatus Pelagibacter ubique HTCC1062
Each line gives the genes, then the name.

AAZ20974.1, AAZ21095.1, AAZ21096.1, glcF, glcE, glcD, ildD, AAZ21102.1, AAZ21103.1, ccmG, ccmF, ccmE, ccmD, ccmC, ccmB, yciB, AAZ21111.1, AAZ21322.1, glcB, gph, AAZ22035.1, AAZ22037.1, AAZ22038.1, azlC, sfuA, sfuB, sfuC, AAZ22043.1, aceA, AAZ22045.1, AAZ22046.1 -> Mixed, incl. Glyoxylate and dicarboxylate metabolism, and Cytochrome complex assembly
AAZ20974.1, AAZ21095.1, AAZ21096.1, glcF, glcE, glcD, ildD, AAZ21102.1, AAZ21103.1, ccmG, ccmF, ccmE, ccmD, ccmC, ccmB, yciB, AAZ21111.1, AAZ21322.1, glcB, gph, aceA -> Mixed, incl. Cytochrome complex assembly, and Glyoxylate and dicarboxylate metabolism
AAZ21095.1, AAZ21096.1, glcF, glcE, glcD, ildD, AAZ21102.1, AAZ21103.1, ccmG, ccmF, ccmE, ccmD, ccmC, glcB, gph, aceA -> Mixed, incl. Cytochrome complex assembly, and (S)-2-hydroxy-acid oxidase activity
AAZ21095.1, AAZ21096.1, ildD, AAZ21102.1, AAZ21103.1, ccmG, ccmF, ccmE, ccmD, ccmC -> Mixed, incl. Cytochrome complex assembly, and D-isomer specific 2-hydroxyacid dehydrogenase, catalytic domain
AAZ21103.1, ccmG, ccmF, ccmE, ccmC -> Cytochrome complex assembly
glcF, glcE, glcD, glcB, aceA -> (S)-2-hydroxy-acid oxidase activity, and ICL/PEPM domain
AAZ20974.1, ccmB, yciB, AAZ21111.1, AAZ21322.1 -> Mixed, incl. Septation, and DNA binding
AAZ22037.1, AAZ22038.1, azlC, sfuA, sfuB, sfuC -> Mixed, incl. AzlC protein, and Branched-chain amino acid transport, AzlD
AAZ21137.1, yjcG, AAZ21142.1, AAZ21138.1, AAZ21140.1 -> Mixed, incl. Sodium/solute symporter, and Chondroitin AC/alginate lyase
AAZ20996.1, AAZ21005.1, AAZ21006.1, AAZ21013.1, AAZ21336.1, AAZ21452.1, AAZ21453.1, AAZ21454.1, mmuM, AAZ21570.1, AAZ21571.1, dsbA, AAZ21640.1, AAZ22025.1, AAZ22030.1, AAZ22031.1, AAZ22032.1, dinF, AAZ21014.1 -> Mixed, incl. Membrane-bounded organelle, and MatE
AAZ20996.1, AAZ21452.1, AAZ21453.1, AAZ21454.1, mmuM, AAZ21570.1, AAZ21571.1, dsbA, AAZ21640.1, AAZ22025.1, AAZ22030.1, AAZ22031.1, AAZ22032.1, dinF -> Mixed, incl. Membrane-bounded organelle, and MatE
AAZ22025.1, AAZ22030.1, AAZ22031.1, AAZ22032.1, dinF -> Mixed, incl. MatE, and Nucleoplasm
atpB, atpE, atpC, atpD, atpG, atpA, atpH -> ATP synthesis
mmuM, AAZ21570.1, AAZ21571.1, dsbA, AAZ21640.1 -> Mixed, incl. Homocysteine-binding domain, and DSBA-like thioredoxin domain
AAZ21005.1, AAZ21006.1, AAZ21013.1, AAZ21336.1, AAZ21014.1 -> Mixed, incl. Phosphoribosyl transferase domain, and Lysozyme-like domain superfamily
AAZ22123.1, AAZ22124.1, AAZ22125.1, AAZ22127.1, yfiK, csaA -> Mixed, incl. tRNA-binding domain, and LysE type translocator
AAZ21023.1, speC, speB1, AAZ21323.1, AAZ21353.1, AAZ21354.1, pta, ephX1, comC, tauC, tauB, tauA, ald, AAZ21628.1, AAZ21629.1, yadG, yadH, yeiH, garD, AAZ21660.1, AAZ21661.1, smo, AAZ21664.1, AAZ21669.1, yhdW, yhdX, yhdY, yhdZ, AAZ21767.1, pheC, glnP, AAZ21875.1, oocM, occQ, occT, speE, AAZ22071.1, AAZ22072.1, AAZ22073.1, AAZ22074.1, AAZ22077.1, cspL, speB, potC, potB, potD, potA, y4tM, AAZ22143.1, AAZ22144.1, AAZ22145.1, AAZ22146.1, dhaS, AAZ22148.1 -> Mixed, incl. ATP-binding cassette (ABC) transporter complex, and ABC transporter-like, conserved site
AAZ21023.1, AAZ21323.1, comC, tauC, tauB, tauA, ald, AAZ21628.1, AAZ21629.1, yadG, yadH, AAZ21661.1, yhdW, yhdX, yhdY, yhdZ, AAZ21767.1, pheC, glnP, AAZ21875.1, oocM, occQ, occT, AAZ22071.1, AAZ22072.1, AAZ22073.1, AAZ22074.1, AAZ22077.1, cspL -> Mixed, incl. ATP-binding cassette (ABC) transporter complex, and Bacterial periplasmic substrate-binding proteins
AAZ21023.1, AAZ21323.1, comC, tauC, tauB, tauA, ald, AAZ21628.1, AAZ21629.1, yadG, yadH, AAZ21661.1, AAZ22071.1, AAZ22072.1, AAZ22073.1, AAZ22074.1, AAZ22077.1, cspL -> Mixed, incl. ATP-binding cassette (ABC) transporter complex, and Taurine and hypotaurine metabolism
AAZ21023.1, AAZ21323.1, comC, tauC, tauB, tauA, ald, AAZ21628.1, AAZ21629.1, yadG, yadH, AAZ21661.1 -> Mixed, incl. ABC-2 transporter, and Taurine and hypotaurine metabolism
ald, AAZ21628.1, AAZ21629.1, yadG, yadH -> Mixed, incl. ABC-2 transporter, and Sodium/solute symporter
comC, tauC, tauB, tauA, AAZ21661.1 -> Sulfur metabolism, and Malate/L-lactate dehydrogenase
AAZ22071.1, AAZ22072.1, AAZ22073.1, AAZ22074.1, AAZ22077.1 -> Mixed, incl. Dipeptidase activity, and Acetyltransferase (GNAT) domain
yhdW, yhdX, yhdY, yhdZ, pheC, glnP, AAZ21875.1, oocM, occQ, occT -> Amino acid ABC transporter, permease protein, 3-TM domain, and Bacterial periplasmic substrate-binding proteins
pheC, glnP, oocM, occQ, occT -> Amino acid ABC transporter, permease protein, 3-TM domain, and Solute-binding protein family 3, conserved site
speC, speB1, AAZ21353.1, AAZ21354.1, pta, ephX1, yeiH, garD, AAZ21660.1, smo, AAZ21664.1, AAZ21669.1, speE, speB, potC, potB, potD, potA, y4tM, AAZ22143.1, AAZ22144.1, AAZ22145.1, AAZ22146.1, dhaS, AAZ22148.1 -> Mixed, incl. Arginine and proline metabolism, and Dipeptidase
speC, speB1, AAZ21669.1, speE, speB, potC, potB, potD, potA, y4tM, AAZ22143.1, AAZ22144.1, AAZ22145.1, AAZ22146.1, dhaS, AAZ22148.1 -> Mixed, incl. Arginine and proline metabolism, and Dipeptidase
speC, speB1, speE, speB, potC, potB, potD, potA -> Mixed, incl. Ureohydrolase, and Polyamine metabolic process
AAZ22144.1, AAZ22145.1, AAZ22146.1, dhaS, AAZ22148.1 -> Mixed, incl. Aldehyde dehydrogenase (NAD+) activity, and Alpha/beta hydrolase fold-1
pta, ephX1, yeiH, garD, AAZ21660.1, smo, AAZ21664.1 -> Mixed, incl. Galactarate dehydratase activity, and Epoxide hydrolase-like
braC, braD, braE, AAZ21478.1, braG, gabD, livJ, AAZ22150.1, AAZ22151.1, livM, livH, livF, livG, AAZ22156.1, gab, AAZ22158.1, AAZ22159.1, livF2, livG2, livM2, livH2, livJ2 -> Quorum sensing, and Lysine degradation
braC, braD, braE, AAZ21478.1, braG, livJ, livM, livH, livF, livG, livF2, livM2, livH2, livJ2 -> ABC transporter, permease, and Leucine-binding protein domain
braC, braD, braE, AAZ21478.1, braG -> ABC transporter, permease, and Periplasmic binding protein domain
livJ, livM, livH, livF, livG, livF2 -> Mixed, incl. ABC transporter, permease, and Branched-chain amino acid ATP-binding cassette transporter, C-terminal
AAZ22150.1, AAZ22151.1, AAZ22156.1, AAZ22158.1, AAZ22159.1 -> Mixed, incl. AzlC protein, and Branched-chain amino acid transport, AzlD
secB, yidC, secA, secG, secE -> Protein transport
AAZ20931.1, AAZ20968.1, AAZ20990.1, pmbA, tldD, AAZ20993.1, AAZ20994.1, AAZ20995.1, yhil, AAZ21012.1, AAZ21120.1, AAZ21121.1, marC, yqaA, AAZ21124.1, AAZ21125.1, yliI, tolC, AAZ21480.1, AAZ21481.1, ybgL, kipI, ybgK, AAZ21485.1, AAZ21489.1, AAZ21490.1, AAZ21491.1, AAZ21492.1, AAZ21665.1, AAZ21666.1, AAZ21667.1, AAZ21668.1, ung, AAZ21690.1, AAZ21691.1, AAZ21742.1, AAZ21743.1, AAZ22179.1, AAZ21744.1, acrA, AAZ21746.1, AAZ21747.1, AAZ21748.1, lipA, AAZ21754.1, rfaL, cfa, AAZ22020.1 -> Mostly uncharacterized, incl. HlyD family secretion protein, and TPR repeat
yhil, AAZ21012.1, tolC, AAZ21480.1, AAZ21481.1, ybgL, kipI, ybgK, AAZ21485.1, AAZ21489.1, AAZ21490.1, AAZ21491.1, AAZ21492.1, AAZ21742.1, AAZ21743.1, AAZ22179.1, AAZ21744.1, acrA, AAZ21746.1, AAZ21747.1, AAZ21748.1, lipA, AAZ21754.1, rfaL, cfa -> Mixed, incl. HlyD family secretion protein, and Protein lipoylation
yhil, AAZ21012.1, tolC, AAZ21742.1, AAZ21743.1, AAZ22179.1, AAZ21744.1, acrA, AAZ21746.1, AAZ21747.1, AAZ21748.1, lipA, AAZ21754.1, rfaL -> Mixed, incl. HlyD family secretion protein, and Protein lipoylation
yhil, AAZ21012.1, tolC, AAZ21742.1, AAZ21744.1, acrA, AAZ21746.1, AAZ21747.1 -> HlyD family secretion protein, and Outer membrane efflux protein
